Organism: Streptomyces glaucescens. Proteins placed by automatic annotation (unreviewed entries).

Sub-pathway: FAD from FMN
Step 1 of 1: FAD synthase (EC 2.7.7.2); riboflavin kinase (EC 2.7.1.26). Genes: ribF (SGLAU_24585, A0A089XC98)
  FMN + ATP + H(+) = FAD + diphosphate [RHEA:17237]
  riboflavin + ATP = FMN + ADP + H(+) [RHEA:14357]

Pathway: FAD biosynthesis (cofactor biosynthesis) in Streptomyces glaucescens.
